Path2Models BMID000000140329: Aminobenzoate degradation
Organism: Listeria welshimeri serovar 6b (strain ATCC 35897 / DSM 20650 / SLCC5334)
7 reactions and 4 genes.
The model assigns no subsystems; reactions are grouped by the KEGG pathway of their KEGG reaction, so a group may be only a fragment of its pathway. Arrows are two-way because the pipeline did not curate directions.

1. Benzoyl phosphate phosphohydrolase (MNXR59251_i), EC 3.6.1.7
   H2O + Benzoyl phosphate <-> 2 H(+) + benzoate + phosphate  (intracellular)
   Genes: lwe1397
   KEGG R01421

2. Acylamide aminohydrolase (MNXR9831_i), EC 3.5.1.13, 3.5.1.4, 3.5.5.1
   H2O + benzamide <-> NH4(+) + benzoate  (intracellular)
   Genes: lwe2553
   KEGG R05590

3. R07833 (MNXR60528_i), EC 2.3.1.-
   CoA + 3-hydroxy-5- oxohexanoyl-CoA <-> acetyl-CoA(4-) + (S)-3-hydroxybutanoyl-CoA(4-)  (intracellular)
   Genes: lwe0391
   KEGG R07833

4. (S)-3-Hydroxybutanoyl-CoA hydro-lyase (MNXR1863_i), EC 4.2.1.-, 4.2.1.116, 4.2.1.17, 4.2.1.55
   H2O + crotonoyl-CoA(4-) <-> (S)-3-hydroxybutanoyl-CoA(4-)  (intracellular)
   KEGG R03026

5. R05548 (MNXR59877_i), EC 3.1.8.1
   H2O + paraoxon <-> 2 H(+) + diethylphosphate + 4-nitrophenolate  (intracellular)
   Genes: MetaCyc_GI5X_2680_MONOMER
   KEGG R05548

6. R05486 (MNXR36186_i)
   H2O + diethylthiophosphate <-> H(+) + diethylphosphate + hydrogen sulfide  (intracellular)
   KEGG R05486

7. R05421 (MNXR16090_i), EC 3.1.8.1
   H2O + parathion <-> 2 H(+) + diethylthiophosphate + 4-nitrophenolate  (intracellular)
   Genes: MetaCyc_GI5X_2680_MONOMER
   KEGG R05421